A KEGG organism pathway
Organism: Ruminiclostridium papyrosolvens (Prokaryotes > Bacteria > Clostridia > Ruminiclostridium)
Projected from a reference pathway through KEGG orthologs, so not all of it need apply to this organism.

## Reaction sequence 1
1) L-Serine <=> O-Acetyl-L-serine. L-Serine + Acetyl-CoA <=> O-Acetyl-L-serine + CoA (R00586, EC 2.3.1.30). Catalysed by serine O-acetyltransferase: cysE (P0092_20960).
2) O-Acetyl-L-serine + Hydrogen sulfide => L-Cysteine. O-Acetyl-L-serine + Hydrogen sulfide <=> L-Cysteine + Acetate (R00897, EC 2.5.1.47). Catalysed by cysteine synthase: P0092_10350, cysK (P0092_20615).

## Reaction sequence 2 (genes listed for only part of it)
1) L-Methionine => S-Adenosyl-L-methionine. Orthophosphate + Diphosphate + S-Adenosyl-L-methionine <=> ATP + L-Methionine + H2O (R00177, EC 2.5.1.6). Catalysed by S-adenosylmethionine synthetase: metK (P0092_00405).
2) S-Adenosyl-L-methionine => S-Adenosylmethioninamine. S-Adenosyl-L-methionine + H+ <=> S-Adenosylmethioninamine + CO2 (R00178, EC 4.1.1.50). Catalysed by S-adenosylmethionine decarboxylase: speD (P0092_17205).
3) S-Adenosylmethioninamine => 5'-Methylthioadenosine. Reaction R01920. No gene is listed for this step.
4) 5'-Methylthioadenosine => 5-Methylthio-D-ribose. 5'-Methylthioadenosine + H2O <=> Adenine + 5-Methylthio-D-ribose (R01401, EC 3.2.2.9). Catalysed by adenosylhomocysteine nucleosidase: P0092_06205.
5) 5-Methylthio-D-ribose => S-Methyl-5-thio-D-ribose 1-phosphate. ATP + 5-Methylthio-D-ribose <=> ADP + S-Methyl-5-thio-D-ribose 1-phosphate (R04143, EC 2.7.1.100). Catalysed by 5-methylthioribose kinase: mtnK (P0092_05550).
* Alternative to steps 4-5: 5'-Methylthioadenosine => S-Methyl-5-thio-D-ribose 1-phosphate. 5'-Methylthioadenosine + Orthophosphate <=> Adenine + S-Methyl-5-thio-D-ribose 1-phosphate (R01402, EC 2.4.2.28). Catalysed by purine-nucleoside/S-methyl-5'-thioadenosine phosphorylase / adenosine deaminase: pgeF (P0092_09770).
6) S-Methyl-5-thio-D-ribose 1-phosphate <=> S-Methyl-5-thio-D-ribulose 1-phosphate (R04420, EC 5.3.1.23). Catalysed by methylthioribose-1-phosphate isomerase: mtnA (P0092_05555).
7) S-Methyl-5-thio-D-ribulose 1-phosphate => 2,3-Diketo-5-methylthiopentyl-1-phosphate. Reaction R07392. No gene is listed for this step.
8) 2,3-Diketo-5-methylthiopentyl-1-phosphate => 2-Hydroxy-3-keto-5-methylthiopentenyl-1-phosphate. Reaction R07393. No gene is listed for this step.
9) 2-Hydroxy-3-keto-5-methylthiopentenyl-1-phosphate => 1,2-Dihydroxy-5-(methylthio)pent-1-en-3-one. 2-Hydroxy-3-keto-5-methylthiopentenyl-1-phosphate + H2O <=> 1,2-Dihydroxy-5-(methylthio)pent-1-en-3-one + Orthophosphate (R07394, EC 3.1.3.87). Catalysed by 2-hydroxy-3-keto-5-methylthiopentenyl-1-phosphate phosphatase: P0092_04270.
10) 1,2-Dihydroxy-5-(methylthio)pent-1-en-3-one => 4-Methylthio-2-oxobutanoic acid. Reaction R07364. No gene is listed for this step.
11) 4-Methylthio-2-oxobutanoic acid => L-Methionine. Reaction R07396 or R12507. No gene is listed for this step.

## Reaction sequence 3 (genes listed for only part of it)
1) L-Aspartate => 4-Phospho-L-aspartate. ATP + L-Aspartate <=> ADP + 4-Phospho-L-aspartate (R00480, EC 2.7.2.4). Catalysed by aspartate kinase: P0092_07995.
2) 4-Phospho-L-aspartate => L-Aspartate 4-semialdehyde. L-Aspartate 4-semialdehyde + Orthophosphate + NADP+ <=> 4-Phospho-L-aspartate + NADPH + H+ (R02291, EC 1.2.1.11). Catalysed by aspartate-semialdehyde dehydrogenase: asd (P0092_03605).
3) L-Aspartate 4-semialdehyde <=> L-Homoserine. L-Homoserine + NAD+ <=> L-Aspartate 4-semialdehyde + NADH + H+ (R01773, EC 1.1.1.3). Catalysed by homoserine dehydrogenase: P0092_06900. Alternatively: L-Homoserine + NADP+ <=> L-Aspartate 4-semialdehyde + NADPH + H+ (R01775, EC 1.1.1.3). Catalysed by homoserine dehydrogenase: P0092_06900.
4) L-Homoserine <=> O-Succinyl-L-homoserine. Succinyl-CoA + L-Homoserine <=> CoA + O-Succinyl-L-homoserine (R01777, EC 2.3.1.46). Catalysed by homoserine O-succinyltransferase/O-acetyltransferase: metA (P0092_21000).
5) O-Succinyl-L-homoserine => L-Cystathionine. Reaction R03260. No gene is listed for this step.
6) From the product of step 3: L-Homoserine => O-Phospho-L-homoserine. Reaction R01771. No gene is listed for this step.
7) O-Phospho-L-homoserine => L-Cystathionine. Reaction R13363. No gene is listed for this step.
8) L-Cystathionine => L-Homocysteine. L-Cystathionine + H2O <=> L-Homocysteine + Ammonia + Pyruvate (R01286, EC 4.4.1.13). Catalysed by cysteine-S-conjugate beta-lyase: P0092_10345; cysteine-S-conjugate beta-lyase: P0092_20610.
9) L-Homocysteine => L-Methionine. 5-Methyltetrahydrofolate + L-Homocysteine <=> Tetrahydrofolate + L-Methionine (R00946, EC 2.1.1.13). Catalysed by 5-methyltetrahydrofolate--homocysteine methyltransferase: P0092_04350, P0092_06015; methionine synthase / methylenetetrahydrofolate reductase (NADH): P0092_04345.

## Reaction sequence 4 (genes listed for only part of it)
1) L-Methionine => S-Adenosyl-L-methionine. Reaction R00177 (metK), as in step 1 of reaction sequence 2.
2) S-Adenosyl-L-methionine => S-Adenosyl-L-homocysteine. S-Adenosyl-L-methionine + DNA cytosine <=> S-Adenosyl-L-homocysteine + 5-Methylcytosine in DNA (R04858, EC 2.1.1.37). Catalysed by DNA (cytosine-5)-methyltransferase 1: P0092_19290.
3) S-Adenosyl-L-homocysteine => L-Homocysteine. S-Adenosyl-L-homocysteine + H2O <=> Adenosine + L-Homocysteine (R00192, EC 3.13.2.1). Catalysed by adenosylhomocysteinase: P0092_14440.
4) L-Serine + L-Homocysteine => L-Cystathionine. Reaction R01290. No gene is listed for this step.

## Further reactions
* S-Adenosyl-L-homocysteine => S-Ribosyl-L-homocysteine. S-Adenosyl-L-homocysteine + H2O <=> S-Ribosyl-L-homocysteine + Adenine (R00194, EC 3.2.2.9). Catalysed by adenosylhomocysteine nucleosidase: P0092_06205.
* Methanethiol => L-Methionine. O-Acetyl-L-homoserine + Methanethiol <=> L-Methionine + Acetate (R00651, EC 2.5.1.49). Catalysed by O-acetylhomoserine (thiol)-lyase: P0092_13310, P0092_21005.
* 5'-Methylthioadenosine => 5'-S-Methyl-5'-thioinosine. 5'-Methylthioadenosine + H2O <=> 5'-S-Methyl-5'-thioinosine + Ammonia (R09660, EC 3.5.4.31). Catalysed by 5-methylthioadenosine/S-adenosylhomocysteine deaminase: P0092_14435.
* S-Inosyl-L-homocysteine => S-Adenosyl-L-homocysteine. S-Adenosyl-L-homocysteine + H2O <=> S-Inosyl-L-homocysteine + Ammonia (R00193, EC 3.5.4.28). Catalysed by 5-methylthioadenosine/S-adenosylhomocysteine deaminase: P0092_14435.
* L-Homoserine => O-Acetyl-L-homoserine. Acetyl-CoA + L-Homoserine <=> CoA + O-Acetyl-L-homoserine (R01776, EC 2.3.1.31). Catalysed by homoserine O-succinyltransferase/O-acetyltransferase: metA.
* O-Acetyl-L-homoserine => L-Homocysteine. O-Acetyl-L-homoserine + Hydrogen sulfide <=> L-Homocysteine + Acetate (R01287, EC 2.5.1.49). Catalysed by O-acetylhomoserine (thiol)-lyase: P0092_13310, P0092_21005.
* O-Acetyl-L-homoserine => L-Homocysteine. O-Acetyl-L-homoserine + Thiosulfate + Thioredoxin + H+ <=> L-Homocysteine + Sulfite + Thioredoxin disulfide + Acetate (R02026). Catalysed by O-acetylhomoserine (thiol)-lyase: P0092_13310, P0092_21005.
* 2-Oxobutanoate <=> (S)-2-Aminobutanoate. (S)-2-Aminobutanoate + 2-Oxoglutarate <=> 2-Oxobutanoate + L-Glutamate (R10991, EC 2.6.1.42). Catalysed by branched-chain amino acid aminotransferase: P0092_12455, P0092_12805.
* (S)-2-Aminobutanoate => gamma-L-Glutamyl-L-2-aminobutyrate. ATP + L-Glutamate + (S)-2-Aminobutanoate <=> ADP + Orthophosphate + gamma-L-Glutamyl-L-2-aminobutyrate (R10993, EC 6.3.2.2). Catalysed by glutamate---cysteine ligase: gshA (P0092_11310).
* L-Cysteine <=> Pyruvate. L-Cysteine + H2O <=> Hydrogen sulfide + Pyruvate + Ammonia (R00782, EC 4.4.1.13). Catalysed by cysteine-S-conjugate beta-lyase: P0092_10345; cysteine-S-conjugate beta-lyase: P0092_20610.
* 3-Sulfino-L-alanine => 3-Sulfinylpyruvate. 3-Sulfino-L-alanine + 2-Oxoglutarate <=> 3-Sulfinylpyruvate + L-Glutamate (R02619, EC 2.6.1.1). Catalysed by aspartate aminotransferase: P0092_13325.
* Mercaptopyruvate => 3-Mercaptolactate. 3-Mercaptolactate + NAD+ <=> Mercaptopyruvate + NADH + H+ (R03104, EC 1.1.1.27). Catalysed by L-lactate dehydrogenase: P0092_00695, P0092_04280.
* L-Cysteine <=> Mercaptopyruvate. L-Cysteine + 2-Oxoglutarate <=> Mercaptopyruvate + Glutamate (R00896, EC 2.6.1.1). Catalysed by aspartate aminotransferase: P0092_13325.
* L-Cysteate <=> 3-Sulfopyruvate. L-Cysteate + 2-Oxoglutarate <=> 3-Sulfopyruvate + L-Glutamate (R02433, EC 2.6.1.1). Catalysed by aspartate aminotransferase: P0092_13325.
* L-Cystine => Thiocysteine. L-Cystine + H2O <=> Pyruvate + Ammonia + Thiocysteine (R02408, EC 4.4.1.13). Catalysed by cysteine-S-conjugate beta-lyase: P0092_10345; cysteine-S-conjugate beta-lyase: P0092_20610.
* O-Phospho-L-serine <=> 3-Phosphonooxypyruvate. O-Phospho-L-serine + 2-Oxoglutarate <=> 3-Phosphonooxypyruvate + L-Glutamate (R04173, EC 2.6.1.52). Catalysed by phosphoserine aminotransferase: serC (P0092_18025).
* 3-Phosphonooxypyruvate <=> 3-Phospho-D-glycerate. 3-Phospho-D-glycerate + NAD+ <=> 3-Phosphonooxypyruvate + NADH + H+ (R01513, EC 1.1.1.95). Catalysed by D-3-phosphoglycerate dehydrogenase / 2-oxoglutarate reductase: P0092_03295, P0092_18020.
* O-Phospho-L-serine => L-Cysteine. O-Phospho-L-serine + Hydrogen sulfide <=> L-Cysteine + Orthophosphate (R07274, EC 2.5.1.47). Catalysed by cysteine synthase: P0092_10350, cysK.
* L-Methionine S-oxide => L-Methionine. L-Methionine + Thioredoxin disulfide + H2O <=> L-Methionine S-oxide + Thioredoxin (R02025, EC 1.8.4.14). Catalysed by L-methionine (R)-S-oxide reductase: P0092_06320.

The pathway described above: Cysteine and methionine metabolism - Ruminiclostridium papyrosolvens
KEGG pathway rpay00270
Class: Metabolism > Amino acid metabolism

Cysteine and methionine are sulfur-containing amino acids. Cysteine is synthesized from serine through different pathways in different organism groups. In bacteria and plants, cysteine is converted from serine (via acetylserine) by transfer of hydrogen sulfide. In animals, methionine-derived homocysteine is used as sulfur source and its condensation product with serine (cystathionine) is converted to cysteine. Cysteine is metabolized to pyruvate in multiple routes. Methionine is an essential amino acid, which animals cannot synthesize. In bacteria and plants, methionine is synthesized from aspartate. S-Adenosylmethionine (SAM), synthesized from methionine and ATP, is a methyl group donor in many important transfer reactions including DNA methylation for regulation of gene expression. SAM may also be used to regenerate methionine in the methionine salvage pathway.

## Modules complete in this genome
* Cysteine biosynthesis, serine => cysteine (M00021)
